7,8-dihydroneopterin triphosphate biosynthesis in Deinococcus koreensis

Class: Cofactor biosynthesis. Proteins placed by automatic annotation (unreviewed entries).

Sub-pathway: 7,8-dihydroneopterin triphosphate from GTP
Step 1 of 1: GTP cyclohydrolase I (EC 3.5.4.16). Genes: folE (CVO96_03825, A0A2K3UVQ5)
  GTP + H2O = 7,8-dihydroneopterin 3'-triphosphate + formate + H(+) [RHEA:17473]
